Cytoskeleton in muscle cells - Halichoeres trimaculatus (threespot wrasse)
KEGG pathway htc04820
Organism: Halichoeres trimaculatus (threespot wrasse) (Eukaryotes > Animals > Fishes > other Teleostei)
Genes are placed on KEGG's reference pathway by orthology. The organism may not use every step.
Only part of this genome's gene assignments is listed here.
Class: Cellular Processes > Cell motility

Genes:
* ampd3a (141788205): AMP deaminase [K01490; EC 3.5.4.6]
* ampd2a (141789987): AMP deaminase [K01490; EC 3.5.4.6]
* ampd3b (141796410): AMP deaminase [K01490; EC 3.5.4.6]
* ampd1 (141799335): AMP deaminase [K01490; EC 3.5.4.6]
* ampd2b (141800057): AMP deaminase [K01490; EC 3.5.4.6]
* 141786141: sodium/potassium-transporting ATPase subunit alpha [K01539; EC 7.2.2.13]
* 141786142: sodium/potassium-transporting ATPase subunit alpha [K01539; EC 7.2.2.13]
* atp1a3b (141800415): sodium/potassium-transporting ATPase subunit alpha [K01539; EC 7.2.2.13]
* atp1a3a (141803074): sodium/potassium-transporting ATPase subunit alpha [K01539; EC 7.2.2.13]
* atp1a2a (141803762): sodium/potassium-transporting ATPase subunit alpha [K01539; EC 7.2.2.13]
* atp1b1b (141786025): sodium/potassium-transporting ATPase subunit beta [K01540]
* atp1b1a (141788728): sodium/potassium-transporting ATPase subunit beta [K01540]
* atp1b2b (141791986): sodium/potassium-transporting ATPase subunit beta [K01540]
* atp1b4 (141793317): sodium/potassium-transporting ATPase subunit beta [K01540]
* 141798183: sodium/potassium-transporting ATPase subunit beta [K01540]
* 141804770: sodium/potassium-transporting ATPase subunit beta [K01540]
* atp1b2a (141811122): sodium/potassium-transporting ATPase subunit beta [K01540]
* eno1b (141796168): enolase 1/2/3 [K01689; EC 4.2.1.11]
* eno1a (141799284): enolase 1/2/3 [K01689; EC 4.2.1.11]
* 141801152: enolase 1/2/3 [K01689; EC 4.2.1.11]
* 141802809: enolase 1/2/3 [K01689; EC 4.2.1.11]
* eno3 (141811111): enolase 1/2/3 [K01689; EC 4.2.1.11]
* fmn2b (141785120): formin 2 [K02184]
* fmn2a (141795251): formin 2 [K02184]
* lama2 (141801747): laminin, alpha 1/2 [K05637]
* lama1 (141807550): laminin, alpha 1/2 [K05637]
* 141790945: actin beta/gamma 1 [K05692]
* actb1 (141803016): actin beta/gamma 1 [K05692]
* actb2 (141809723): actin beta/gamma 1 [K05692]
* fn1a (141808812): fibronectin 1 [K05717]
* 141804595: integrin beta 1 [K05719]
* itgb1a (141807350): integrin beta 1 [K05719]
* myl1 (141808081): myosin light chain 1 [K05738]
* diaph2 (141793434): diaphanous 2 [K05741]
* 141788242: diaphanous 3 [K05745]
* diaph1 (141793458): diaphanous 3 [K05745]
* sptan1 (141805368): spectrin alpha, non-erythrocytic (fodrin) [K06114]
* sptbn4a (141791655): spectrin beta, non-erythrocytic 1/4/5 [K06115]
* 141794975: spectrin beta, non-erythrocytic 1/4/5 [K06115]
* sptbn4b (141798455): spectrin beta, non-erythrocytic 1/4/5 [K06115]
* 141805666: spectrin beta, non-erythrocytic 1/4/5 [K06115]
* sptbn5 (141807086): spectrin beta, non-erythrocytic 1/4/5 [K06115]
* col1a1b (141784825): collagen type I alpha [K06236]
* col1a2 (141802960): collagen type I alpha [K06236]
* 141809101: collagen type I alpha [K06236]
* col4a5 (141784242): collagen type IV alpha [K06237]
* col4a6 (141784243): collagen type IV alpha [K06237]
* col4a3 (141797502): collagen type IV alpha [K06237]
* col4a4 (141797503): collagen type IV alpha [K06237]
* 141804301: collagen type IV alpha [K06237]
* 141804696: collagen type IV alpha [K06237]
* col4a2 (141808189): collagen type IV alpha [K06237]
* col4a1 (141808190): collagen type IV alpha [K06237]
* col6a4a (141800210): collagen type VI alpha [K06238]
* 141801252: collagen type VI alpha [K06238]
* col6a1 (141804480): collagen type VI alpha [K06238]
* col6a2 (141804660): collagen type VI alpha [K06238]
* 141808108: collagen type VI alpha [K06238]
* col6a3 (141808318): collagen type VI alpha [K06238]
* agrn (141799082): agrin [K06254]
* hspg2 (141798862): basement membrane-specific heparan sulfate proteoglycan core protein [K06255]
* dag1 (141789642): dystroglycan 1 [K06265]
* 141798918: dystroglycan 1 [K06265]
* 141787447: talin [K06271]
* tln2b (141796106): talin [K06271]
* tln1 (141805137): talin [K06271]
* zyx (141800532): zyxin [K06273]
* itga1 (141805819): integrin alpha 1 [K06480]
* itga2.2 (141789820): integrin alpha 2 [K06481]
* itga3b (141784792): integrin alpha 3 [K06482]
* 141809732: integrin alpha 3 [K06482]
* itga4 (141807920): integrin alpha 4 [K06483]
* itga5 (141799390): integrin alpha 5 [K06484]
* 141804175: integrin alpha 6 [K06485]
* itga6a (141808161): integrin alpha 6 [K06485]
* itgav (141808119): integrin alpha V [K06487]
* 141785033: integrin beta 3 [K06493]
* itgb3a (141810128): integrin beta 3 [K06493]
* itgb4 (141785016): integrin beta 4 [K06525]
* itga7 (141790433): integrin alpha 7 [K06583]
* itga8 (141801290): integrin alpha 8 [K06584]
* itga9 (141795112): integrin alpha 9 [K06585]
* itga10 (141801439): integrin alpha 10 [K06586]
* 141787652: integrin alpha 11 [K06587]
* itga11b (141796658): integrin alpha 11 [K06587]
* itgb5 (141808057): integrin beta 5 [K06588]
* itgb6 (141788106): integrin beta 6 [K06589]
* itgb8 (141803565): integrin beta 8 [K06591]
* fbn1 (141787526): fibrillin 1 [K06825]
* nid2a (141785935): nidogen (entactin) [K06826]
* nid1a (141795467): nidogen (entactin) [K06826]
* 141809161: nidogen (entactin) [K06826]
* desmb (141785864): desmin [K07610]
* desma (141808535): desmin [K07610]
* lmnb2 (141789183): lamin B [K07611]
* lmnb1 (141805678): lamin B [K07611]
* bgnb (141799259): biglycan [K08118]
* 141799576: biglycan [K08118]
* col9a1b (141795583): collagen type IX alpha [K08131]
* col9a3 (141799356): collagen type IX alpha [K08131]
* col9a2 (141802530): collagen type IX alpha [K08131]
* col9a1c (141803287): collagen type IX alpha [K08131]
* col9a1a (141808818): collagen type IX alpha [K08131]
* capn3b (141801964): calpain-3 [K08573; EC 3.4.22.54]
* capn3a (141806509): calpain-3 [K08573; EC 3.4.22.54]
* ank2b (141811144): ankyrin-2 [K09255]
* 141800436: uncharacterized protein LOC141800436 isoform X1 [K09290]
* csrp1b (141787527): cysteine and glycine-rich protein [K09377]
* csrp3 (141787982): cysteine and glycine-rich protein [K09377]
* 141799730: cysteine and glycine-rich protein [K09377]
* csrp2 (141810427): cysteine and glycine-rich protein [K09377]
* jupa (141784320): junction plakoglobin [K10056]
* 141809540: junction plakoglobin [K10056]
* myl2a (141790596): myosin regulatory light chain 2 [K10351]
* capzb (141796768): F-actin-capping protein subunit beta [K10365]
* dmd (141786138): dystrophin [K10366]
* tmod2 (141788191): tropomodulin [K10370]
* tmod4 (141801316): tropomodulin [K10370]
* tmod1 (141807824): tropomodulin [K10370]
* 141784862: troponin T, slow skeletal muscle [K10372]
* tnnt1 (141809122): troponin T, slow skeletal muscle [K10372]
* 141787904: tropomyosin 1 [K10373]
* tpm1 (141797158): tropomyosin 1 [K10373]
* tpm2 (141805445): tropomyosin 2 [K10374]
* tpm4a (141788602): tropomyosin 4 [K10375]
* 141804406: tropomyosin 4 [K10375]
* dspa (141804094): desmoplakin [K10381]
* 141800569: plectin [K10388]
* pleca (141803492): plectin [K10388]
* trim54 (141801719): tripartite motif-containing protein 54 [K10653]
* trim63b (141808913): tripartite motif-containing protein 63 [K10655; EC 2.3.2.27]
* 141799228: troponin C, skeletal muscle [K12042]
* tnnc2.2 (141799242): troponin C, skeletal muscle [K12042]
* 141796727: troponin I, fast skeletal muscle-like [K12043]
* 141796747: troponin I, fast skeletal muscle-like [K12043]
* tnnt2d (141796196): troponin T, cardiac muscle [K12045]
* 141797211: troponin T, cardiac muscle [K12045]
* tnnt2a (141799212): troponin T, cardiac muscle [K12045]
* tnnt2c (141810598): troponin T, cardiac muscle [K12045]
* 141810946: troponin T, cardiac muscle [K12045]
* 141787658: troponin T, fast skeletal muscle [K12046]
* tnnt3a (141796352): troponin T, fast skeletal muscle [K12046]
* acta1b (141787405): actin, alpha cardiac muscle [K12314]
* acta1a (141801032): actin, alpha cardiac muscle [K12314]
* 141801602: actin, alpha cardiac muscle [K12314]
* actc1b (141806077): actin, alpha cardiac muscle [K12314]
* 141806095: actin, alpha cardiac muscle [K12314]
* mybpc1 (141810902): myosin-binding protein C, slow-type [K12557]
* 141785479: myosin-binding protein C, fast-type [K12558]
* mybpc2a (141809062): myosin-binding protein C, fast-type [K12558]
* sgcd (141791503): delta-sarcoglycan [K12563]
* sgcg (141798013): gamma-sarcoglycan [K12564]
* sgca (141785030): alpha-sarcoglycan [K12565]
* sgcb (141789599): beta-sarcoglycan [K12566]
* ttn.2 (141808139): titin [K12567; EC 2.7.11.1]
* ttn.1 (141808141): titin [K12567; EC 2.7.11.1]
* mybpc3 (141787449): myosin-binding protein C, cardiac-type [K12568]
* 141799697: emerin [K12569]
* emd (141799718): emerin [K12569]
* pkp2 (141810693): plakophilin 2 [K12642]
* myl13 (141804272): myosin light chain 3 [K12749]
* 141805376: myosin light chain 4 [K12750]
* myl7 (141790456): myosin regulatory light chain 7 [K12754]
* myl9b (141796134): myosin regulatory light chain 9 [K12755]
* mylpfb (141785001): fast skeletal myosin light chain 2 [K12758]
* mylpfa (141809294): fast skeletal myosin light chain 2 [K12758]
* 141791652: four and a half LIM domains protein 1-like [K14365]
* fhl2a (141808359): four and a half LIM domains protein 2 [K14380]
* sdc3 (141802897): syndecan 3 [K16337]
* sdc4 (141797092): syndecan 4 [K16338]
* thbs1b (141801782): thrombospondin 1 [K16857]
* thbs1a (141806871): thrombospondin 1 [K16857]
* fbln1 (141797077): fibulin-1 isoform X1 [K17307]
* obscna (141788807): obscurin-RhoGEF [K17531; EC 2.7.11.1]
* obscnb (141804197): obscurin-RhoGEF [K17531; EC 2.7.11.1]
* 141804321: myosin-7-like [K17751]
* 141804462: myosin-7-like [K17751]
* neb (141808444): nebulin [K18267]
* syne1a (141802150): nesprin-1 [K19326]
* syne1b (141806259): nesprin-1 [K19326]
* 141785495: SUN domain-containing protein 1/2 [K19347]
* sun2 (141787204): SUN domain-containing protein 1/2 [K19347]
* sun1b (141810144): SUN domain-containing protein 1/2 [K19347]
* lbr (141802212): Delta14-sterol reductase (lamin-B receptor) [K19532; EC 1.3.1.70]
* ldb3b (141785353): PDZ and LIM domain protein 5/6/7 [K19867]
* pdlim5a (141791144): PDZ and LIM domain protein 5/6/7 [K19867]
* pdlim7 (141793748): PDZ and LIM domain protein 5/6/7 [K19867]
* 141795254: PDZ and LIM domain protein 5/6/7 [K19867]
* pdlim5b (141805709): PDZ and LIM domain protein 5/6/7 [K19867]
* myot (141793533): myotilin [K19875]
* 141800329: telethonin [K19879]
* tcap (141810183): telethonin [K19879]
* actn2b (141795344): actinin alpha 2/3 [K21073]
* actn3b (141811364): actinin alpha 2/3 [K21073]
* 141785489: ankyrin repeat domain-containing protein 1 [K21433]
* ankrd1a (141795337): ankyrin repeat domain-containing protein 1 [K21433]
* syne3 (141806513): nesprin-3 [K21761]
* mypn (141795178): myopalladin [K22028]
* lmod1b (141789328): leiomodin [K22030]
* lmod3 (141799613): leiomodin [K22030]
* lmod2b (141810755): leiomodin [K22030]
* sspn (141796965): sarcospan [K22194]
* fbn3 (141789454): fibrillin 2/3 [K23342]
* pdlim2 (141789810): PDZ and LIM domain protein 1/2/3/4 [K23353]
* pdlim4 (141792220): PDZ and LIM domain protein 1/2/3/4 [K23353]
* pdlim1 (141795649): PDZ and LIM domain protein 1/2/3/4 [K23353]
* 141808955: PDZ and LIM domain protein 1/2/3/4 [K23353]
* sptbn2 (141791419): spectrin beta, non-erythrocytic 2 [K23932]
* fmnl1b (141785375): formic-like protein [K23957]
* fmnl2b (141785832): formic-like protein [K23957]
* fmnl3 (141799109): formic-like protein [K23957]
* fmnl2a (141808552): formic-like protein [K23957]
* fmnl1a (141810018): formic-like protein [K23957]
* inf2 (141806437): inverted formin-2 [K23958]
* snta1 (141787824): alpha-syntrophin [K24063]
* sntb2 (141796883): beta-syntrophin [K24064]
* sntb1 (141801213): beta-syntrophin [K24064]
* synpo2a (141784313): synaptopodin-2 [K24066]
* 141787473: myosin heavy chain, fast skeletal muscle-like [K24220]
* 141798960: myosin-7B-like [K24220]
* fhl3a (141800691): four and a half LIM domains protein 3 [K24414]
* fhl3b (141803110): four and a half LIM domains protein 3 [K24414]
* nrap (141785284): nebulin-related-anchoring protein [K24421]
* 141787514: myosin-binding protein H [K24494]
* mybpha (141799426): myosin-binding protein H [K24494]
* myom2b (141787472): myomesin [K24495]
* myom3 (141800825): myomesin [K24495]
* myom1a (141804887): myomesin [K24495]
* myom1b (141807815): myomesin [K24495]
* myom2a (141810717): myomesin [K24495]
* dtna (141803920): dystrobrevin alpha [K26998]
* sgce (141802701): epsilon-sarcoglycan [K27061]
* 141802568: zeta-sarcoglycan-like isoform X1 [K27062]
* xirp2a (141785975): xin actin-binding repeat-containing protein [K27381]
* xirp1 (141804264): xin actin-binding repeat-containing protein [K27381]
* xirp2b (141808717): xin actin-binding repeat-containing protein [K27381]
* tmem43 (141785070): transmembrane protein 43 [K27488]
